A KEGG organism pathway
Organism: Orbus wheelerorum (Prokaryotes > Bacteria > other Gammaproteobacteria > Orbus)
Projected from a reference pathway through KEGG orthologs, so not all of it need apply to this organism.

[Reaction sequence 1 (genes listed for only part of it)]
(1) D-Glyceraldehyde 3-phosphate + Pyruvate <=> 1-Deoxy-D-xylulose 5-phosphate. Pyruvate + D-Glyceraldehyde 3-phosphate <=> 1-Deoxy-D-xylulose 5-phosphate + CO2 (R05636, EC 2.2.1.7). Catalysed by 1-deoxy-D-xylulose-5-phosphate synthase: dxs (RHO14_10205).
(2) 1-Deoxy-D-xylulose 5-phosphate => 2-C-Methyl-D-erythritol 4-phosphate. 2-C-Methyl-D-erythritol 4-phosphate + NADP+ <=> 1-Deoxy-D-xylulose 5-phosphate + NADPH + H+ (R05688, EC 1.1.1.267). Catalysed by 1-deoxy-D-xylulose-5-phosphate reductoisomerase: ispC (RHO14_11240).
(3) 2-C-Methyl-D-erythritol 4-phosphate => 4-(Cytidine 5'-diphospho)-2-C-methyl-D-erythritol. 2-C-Methyl-D-erythritol 4-phosphate + CTP <=> 4-(Cytidine 5'-diphospho)-2-C-methyl-D-erythritol + Diphosphate (R05633, EC 2.7.7.60). Catalysed by 2-C-methyl-D-erythritol 4-phosphate cytidylyltransferase: ispD (RHO14_04715).
(4) 4-(Cytidine 5'-diphospho)-2-C-methyl-D-erythritol => 2-Phospho-4-(cytidine 5'-diphospho)-2-C-methyl-D-erythritol. 4-(Cytidine 5'-diphospho)-2-C-methyl-D-erythritol + ATP <=> 2-Phospho-4-(cytidine 5'-diphospho)-2-C-methyl-D-erythritol + ADP (R05634, EC 2.7.1.148). Catalysed by 4-diphosphocytidyl-2-C-methyl-D-erythritol kinase: ispE (RHO14_08320).
(5) 2-Phospho-4-(cytidine 5'-diphospho)-2-C-methyl-D-erythritol => 2-C-Methyl-D-erythritol 2,4-cyclodiphosphate. 2-Phospho-4-(cytidine 5'-diphospho)-2-C-methyl-D-erythritol <=> 2-C-Methyl-D-erythritol 2,4-cyclodiphosphate + CMP (R05637, EC 4.6.1.12). Catalysed by 2-C-methyl-D-erythritol 2,4-cyclodiphosphate synthase: ispF (RHO14_04720).
(6) 2-C-Methyl-D-erythritol 2,4-cyclodiphosphate => 1-Hydroxy-2-methyl-2-butenyl 4-diphosphate. 2-C-Methyl-D-erythritol 2,4-cyclodiphosphate + 2 Reduced ferredoxin <=> 1-Hydroxy-2-methyl-2-butenyl 4-diphosphate + H2O + 2 Oxidized ferredoxin (R08689, EC 1.17.7.1). Catalysed by (E)-4-hydroxy-3-methylbut-2-enyl-diphosphate synthase: ispG (RHO14_00840). Alternatively: 1-Hydroxy-2-methyl-2-butenyl 4-diphosphate + H2O + Oxidized flavodoxin <=> 2-C-Methyl-D-erythritol 2,4-cyclodiphosphate + Reduced flavodoxin (R10859, EC 1.17.7.3). Catalysed by (E)-4-hydroxy-3-methylbut-2-enyl-diphosphate synthase: ispG.
(7) 1-Hydroxy-2-methyl-2-butenyl 4-diphosphate => Isopentenyl diphosphate. 1-Hydroxy-2-methyl-2-butenyl 4-diphosphate + 2 Reduced ferredoxin + 2 H+ <=> Isopentenyl diphosphate + 2 Oxidized ferredoxin + H2O (R05884, EC 1.17.7.4). Catalysed by 4-hydroxy-3-methylbut-2-en-1-yl diphosphate reductase: ispH (RHO14_03140).
(8) Isopentenyl diphosphate <=> Dimethylallyl diphosphate. Reaction R01123. No gene is listed for this step.

[Reaction sequence 2 (genes listed for only part of it)]
(1) Dimethylallyl diphosphate + Isopentenyl diphosphate => Geranyl diphosphate. Dimethylallyl diphosphate + Isopentenyl diphosphate <=> Diphosphate + Geranyl diphosphate (R01658, EC 2.5.1.1). Catalysed by farnesyl diphosphate synthase: ispA (RHO14_10200).
(2) Geranyl diphosphate + Isopentenyl diphosphate => trans,trans-Farnesyl diphosphate. Geranyl diphosphate + Isopentenyl diphosphate <=> Diphosphate + trans,trans-Farnesyl diphosphate (R02003, EC 2.5.1.10). Catalysed by farnesyl diphosphate synthase: ispA.
(3) trans,trans-Farnesyl diphosphate + Isopentenyl diphosphate => Geranylgeranyl diphosphate. Reaction R02061. No gene is listed for this step.

[Further reactions]
Acetyl-CoA <=> Acetoacetyl-CoA. 2 Acetyl-CoA <=> CoA + Acetoacetyl-CoA (R00238, EC 2.3.1.9). Catalysed by acetyl-CoA C-acetyltransferase: RHO14_08180.
trans-Anhydromevalonate 5-phosphate => Isopentenyl phosphate. trans-Anhydromevalonate 5-phosphate <=> Isopentenyl phosphate + CO2 (R12895, EC 4.1.1.126). Catalysed by flavin prenyltransferase: RHO14_02065.
1-Hydroxy-2-methyl-2-butenyl 4-diphosphate => Dimethylallyl diphosphate. Dimethylallyl diphosphate + 2 Oxidized ferredoxin + H2O <=> 1-Hydroxy-2-methyl-2-butenyl 4-diphosphate + 2 Reduced ferredoxin + 2 H+ (R08210, EC 1.17.7.4). Catalysed by 4-hydroxy-3-methylbut-2-en-1-yl diphosphate reductase: ispH.
trans,trans-Farnesyl diphosphate => di-trans,poly-cis-Undecaprenyl diphosphate. trans,trans-Farnesyl diphosphate + 8 Isopentenyl diphosphate <=> di-trans,poly-cis-Undecaprenyl diphosphate + 8 Diphosphate (R06447, EC 2.5.1.31). Catalysed by undecaprenyl diphosphate synthase: RHO14_01970.
trans,trans-Farnesyl diphosphate => all-trans-Octaprenyl diphosphate. trans,trans-Farnesyl diphosphate + 5 Isopentenyl diphosphate <=> all-trans-Octaprenyl diphosphate + 5 Diphosphate (R09248, EC 2.5.1.90). Catalysed by octaprenyl-diphosphate synthase: ispB (RHO14_11155).

This pathway is Terpenoid backbone biosynthesis - Orbus wheelerorum.
KEGG pathway owh00900
Class: Metabolism > Metabolism of terpenoids and polyketides
